# Nutrient uptake > metal homeostasis

Organism: Durio zibethinus
Source: MapMan bin assignment (PLAZA 5.0)

Nutrient uptake > metal homeostasis > reduction-based strategy uptake (5):
- Duzib068G0568
- Duzib068G0925
- Duzib114G0620
- Duzib133G0030
- Duzib138G0744

Nutrient uptake > metal homeostasis > iron (90):
Duzib041G0386, Duzib052G0005, Duzib052G0020, Duzib052G0240, Duzib052G0688, Duzib068G0486, Duzib068G0725, Duzib068G0754, Duzib068G1013, Duzib084G0650, Duzib084G0747, Duzib084G1199, Duzib093G0206, Duzib093G0769, Duzib093G1308, Duzib093G1883, Duzib106G1218, Duzib106G1224, Duzib114G0554, Duzib116G0779, Duzib128G0187, Duzib128G0750, Duzib128G0942, Duzib128G1650, Duzib128G1677,
Duzib128G1843, Duzib128G1846, Duzib128G1960, Duzib132G0281, Duzib132G0333, Duzib132G0413, Duzib132G0991, Duzib133G1162, Duzib138G0543, Duzib147G0694, Duzib147G1159, Duzib147G1244, Duzib150G0518, Duzib150G0811, Duzib150G0843, Duzib150G1489, Duzib150G1658, Duzib151G0322, Duzib151G0978, Duzib168G0733, Duzib170G0503, Duzib170G0527, Duzib170G0598, Duzib170G0690, Duzib170G1119,
Duzib177G0148, Duzib177G0173, Duzib177G0295, Duzib177G0509, Duzib177G0853, Duzib187G0417, Duzib187G0763, Duzib187G1614, Duzib187G1813, Duzib187G1869, Duzib205G0185, Duzib205G0874, Duzib205G1024, Duzib213G0055, Duzib213G0271, Duzib213G0466, Duzib213G0479, Duzib213G0517, Duzib213G0546, Duzib213G0781, Duzib213G0883, Duzib235G0873, Duzib243G0002, Duzib243G0003, Duzib243G0004,
Duzib248G0263, Duzib248G0424, Duzib248G0821, Duzib248G0851, Duzib248G1057, Duzib248G1610, Duzib251G0065, Duzib251G0134, Duzib251G0415, Duzib264G0164, Duzib264G0241, Duzib268G0151, Duzib268G0740, Duzib268G1244, Duzib268G1857

Nutrient uptake > metal homeostasis > copper (20):
Duzib114G1042, Duzib168G0656, Duzib187G1941, Duzib170G0043, Duzib093G1883, Duzib114G0605, Duzib170G0338, Duzib093G0012, Duzib106G0342, Duzib093G1541, Duzib170G0503, Duzib150G1216, Duzib128G0201, Duzib106G1275, Duzib150G0920, Duzib187G0159, Duzib150G0599, Duzib212G0185, Duzib151G0552, Duzib052G1068

Identifier: 25.4
Parent bin: Nutrient uptake
Child terms with annotated genes: Nutrient uptake > metal homeostasis > reduction-based strategy uptake (5); Nutrient uptake > metal homeostasis > iron (90); Nutrient uptake > metal homeostasis > copper (20)
